One subsystem of Flavobacterium_frigidarium_S12_bc09_testmultiplegenomes (TheMEMOLab/SalmonMicrobialGenomeAtlas_SMGA), a genome-scale metabolic model of Flavobacterium frigidarium: 61 reactions and 39 genes.

reaction | equation | compartment | EC | gene rule | PMID
Adenylate Kinase | AMP + ATP <-> 2 ADP | cytosol | 2.7.4.3 | Flavobacterium_frigidarium_S12_bc09__testmultiplegenomes.RAST.CDS.2730 | -
adenylate kinase (Inorganic triphosphate) | AMP + triphosphate(5-) <-> ADP + Diphosphate | cytosol | 2.7.4.3 | Flavobacterium_frigidarium_S12_bc09__testmultiplegenomes.RAST.CDS.2730 | -
Adenylate Cyclase | ATP -> 3,5-cyclic AMP(1-) + Diphosphate | cytosol | 4.6.1.1 | Flavobacterium_frigidarium_S12_bc09__testmultiplegenomes.RAST.CDS.3163 | -
3, 5-Cyclic-Nucleotide Phosphodiesterase | 3,5-cyclic AMP(1-) + H2O -> AMP + H+ | cytosol | 3.1.4.17, 3.1.4.53 | Flavobacterium_frigidarium_S12_bc09__testmultiplegenomes.RAST.CDS.26 or Flavobacterium_frigidarium_S12_bc09__testmultiplegenomes.RAST.CDS.27 | -
3, 5-Bisphosphate Nucleotidase | H2O + adenosine 3,5-bismonophosphate(4-) -> AMP + phosphate | cytosol | 3.1.3.7, 3.1.3.97 | - | -
ATPcytidine 5-Phosphotransferase | ATP + Cytidine -> ADP + CMP + H+ | cytosol | 2.7.1.213, 2.7.1.48 | Flavobacterium_frigidarium_S12_bc09__testmultiplegenomes.RAST.CDS.667 | -
cytidine kinase (GTP) | Cytidine + GTP -> CMP + GDP + H+ | cytosol | 2.7.1.213, 2.7.1.48 | Flavobacterium_frigidarium_S12_bc09__testmultiplegenomes.RAST.CDS.667 | -
Cytidylate Kinase (CMP) | ATP + CMP <-> ADP + CDP | cytosol | 2.7.4.14, 2.7.4.25 | Flavobacterium_frigidarium_S12_bc09__testmultiplegenomes.RAST.CDS.1444 | -
Nucleoside-Diphosphate Kinase (ATP:CDP) | ATP + CDP <-> ADP + CTP | cytosol | 2.7.4.6 | Flavobacterium_frigidarium_S12_bc09__testmultiplegenomes.RAST.CDS.2347 | -
Nucleoside triphosphate pyrophosphorylase (ctp) | CTP + H2O -> CMP + H+ + Diphosphate | cytosol | 3.6.1.65, 3.6.1.8, 3.6.1.9 | Flavobacterium_frigidarium_S12_bc09__testmultiplegenomes.RAST.CDS.982 | -
Ribonucleoside-Diphosphate Reductase (CDP) | CDP + Reduced thioredoxin -> dCDP + H2O + Oxidized thioredoxin | cytosol | 1.17.4.1 | Flavobacterium_frigidarium_S12_bc09__testmultiplegenomes.RAST.CDS.279 or Flavobacterium_frigidarium_S12_bc09__testmultiplegenomes.RAST.CDS.280 | -
Cytidylate Kinase (dCMP) | ATP + dCMP <-> ADP + dCDP | cytosol | 2.7.4.13, 2.7.4.14, 2.7.4.25 | Flavobacterium_frigidarium_S12_bc09__testmultiplegenomes.RAST.CDS.1444 | -
Nucleoside-Diphosphate Kinase (ATP:dCDP) | ATP + dCDP <-> ADP + dCTP | cytosol | 2.7.4.6 | Flavobacterium_frigidarium_S12_bc09__testmultiplegenomes.RAST.CDS.2347 | -
Deoxyuridine Kinase (ATP:Deoxyuridine) | ATP + Deoxyuridine -> ADP + dUMP + H+ | cytosol | 2.7.1.145, 2.7.1.21 | Flavobacterium_frigidarium_S12_bc09__testmultiplegenomes.RAST.CDS.208 | -
Thymidylate Synthase | dUMP + 5,10-Methylenetetrahydrofolate -> 7,8-Dihydrofolate + dTMP | cytosol | 2.1.1.45 | Flavobacterium_frigidarium_S12_bc09__testmultiplegenomes.RAST.CDS.2833 | -
DTMP Kinase | ATP + dTMP -> ADP + dTDP | cytosol | 2.7.4.12, 2.7.4.13, 2.7.4.9 | - | -
Nucleoside-Diphosphate Kinase (ATP:dTDP) | ATP + dTDP <-> ADP + dTTP | cytosol | 2.7.4.6 | Flavobacterium_frigidarium_S12_bc09__testmultiplegenomes.RAST.CDS.2347 | -
Nucleoside triphosphate pyrophosphorylase (dttp) | dTTP + H2O -> dTMP + H+ + Diphosphate | cytosol | 3.6.1.19, 3.6.1.9 | Flavobacterium_frigidarium_S12_bc09__testmultiplegenomes.RAST.CDS.982 | -
Deoxyuridine Phosphorylase | Deoxyuridine + phosphate <-> 2-Deoxy-D-ribose 1-phosphate + uracil | cytosol | 2.4.2.1, 2.4.2.2, 2.4.2.3 | Flavobacterium_frigidarium_S12_bc09__testmultiplegenomes.RAST.CDS.1514 or Flavobacterium_frigidarium_S12_bc09__testmultiplegenomes.RAST.CDS.2564 | -
hypoxanthine dehydrogenase | H2O + Hypoxanthine + NAD+ -> H+ + NADH + Xanthine | cytosol | 1.17.1.4 | Flavobacterium_frigidarium_S12_bc09__testmultiplegenomes.RAST.CDS.2997 or Flavobacterium_frigidarium_S12_bc09__testmultiplegenomes.RAST.CDS.2993 | -
Purine-Nucleoside Phosphorylase (Xanthosine) | phosphate + xanthosine <-> alpha-D-Ribose 1-phosphate + Xanthine | cytosol | 2.4.2.-, 2.4.2.1 | Flavobacterium_frigidarium_S12_bc09__testmultiplegenomes.RAST.CDS.1514 or Flavobacterium_frigidarium_S12_bc09__testmultiplegenomes.RAST.CDS.2564 | -
Purine-Nucleoside Phosphorylase (Adenosine) | Adenosine + phosphate <-> Adenine + alpha-D-Ribose 1-phosphate | cytosol | 2.4.2.1 | Flavobacterium_frigidarium_S12_bc09__testmultiplegenomes.RAST.CDS.2564 or Flavobacterium_frigidarium_S12_bc09__testmultiplegenomes.RAST.CDS.1514 | -
Nucleoside-Diphosphate Kinase (ATP:GDP) | ATP + GDP <-> ADP + GTP | cytosol | 2.7.4.6 | Flavobacterium_frigidarium_S12_bc09__testmultiplegenomes.RAST.CDS.2347 | -
Nucleoside-Diphosphate Kinase (ATP:DIDP) | ATP + dIDP <-> ADP + dITP(4-) | cytosol | 2.7.4.6 | Flavobacterium_frigidarium_S12_bc09__testmultiplegenomes.RAST.CDS.2347 | -
Nucleoside Triphosphate Pyrophosphorylase (dITP) | dITP(4-) + H2O -> 2-deoxyinosine 5-phosphate(2-) + H+ + Diphosphate | cytosol | 3.6.1.-, 3.6.1.66 | Flavobacterium_frigidarium_S12_bc09__testmultiplegenomes.RAST.CDS.860 | -
Nucleoside-Diphosphate Kinase (ATP:UDP) | ATP + UDP <-> ADP + UTP | cytosol | 2.7.4.6 | Flavobacterium_frigidarium_S12_bc09__testmultiplegenomes.RAST.CDS.2347 | -
CTP Synthase (NH3) | ATP + Ammonium + UTP -> ADP + CTP + 2 H+ + phosphate | cytosol | 6.3.4.2 | Flavobacterium_frigidarium_S12_bc09__testmultiplegenomes.RAST.CDS.2353 | -
UTPcytidine 5-phosphotransferase | Cytidine + UTP -> CMP + H+ + UDP | cytosol | - | Flavobacterium_frigidarium_S12_bc09__testmultiplegenomes.RAST.CDS.667 | -
Nucleoside triphosphate pyrophosphorylase (utp) | H2O + UTP -> H+ + Diphosphate + UMP | cytosol | 3.6.1.8, 3.6.1.9 | Flavobacterium_frigidarium_S12_bc09__testmultiplegenomes.RAST.CDS.982 | -
UMP Kinase | ATP + UMP <-> ADP + UDP | cytosol | 2.7.4.14, 2.7.4.22, 2.7.4.4 | Flavobacterium_frigidarium_S12_bc09__testmultiplegenomes.RAST.CDS.221 | -
5-Nucleotidase (AMP) | AMP + H2O -> Adenosine + phosphate | cytosol | 3.1.3.5 | Flavobacterium_frigidarium_S12_bc09__testmultiplegenomes.RAST.CDS.2855 or (Flavobacterium_frigidarium_S12_bc09__testmultiplegenomes.RAST.CDS.1097 or Flavobacterium_frigidarium_S12_bc09__testmultiplegenomes.RAST.CDS.1096) | -
nucleoside-triphosphatase (GTP) | GTP + H2O -> GDP + H+ + phosphate | cytosol | 3.6.1.15, 3.6.1.5, 3.6.5.1 | Flavobacterium_frigidarium_S12_bc09__testmultiplegenomes.RAST.CDS.2794 | -
Nucleoside Triphosphate Pyrophosphorylase (XTP) | H2O + XTP -> H+ + Diphosphate + Xanthosine 5-phosphate | cytosol | 3.6.1.-, 3.6.1.66 | Flavobacterium_frigidarium_S12_bc09__testmultiplegenomes.RAST.CDS.860 | -
GMP Synthase | ATP + L-glutamine + H2O + Xanthosine 5-phosphate -> AMP + L-glutamate + GMP + 2 H+ + Diphosphate | cytosol | 6.3.5.2 | Flavobacterium_frigidarium_S12_bc09__testmultiplegenomes.RAST.CDS.2358 or Flavobacterium_frigidarium_S12_bc09__testmultiplegenomes.RAST.CDS.2358 | -
Guanylate Kinase (GMP:ATP) | ATP + GMP <-> ADP + GDP | cytosol | 2.7.4.8 | Flavobacterium_frigidarium_S12_bc09__testmultiplegenomes.RAST.CDS.54 | -
guanylate kinase (GMPdATP) | dATP + GMP <-> dADP + GDP | cytosol | 2.7.4.8 | Flavobacterium_frigidarium_S12_bc09__testmultiplegenomes.RAST.CDS.54 | -
Nucleoside-Diphosphate Kinase (ATP:dADP) | ATP + dADP <-> ADP + dATP | cytosol | 2.7.4.6 | Flavobacterium_frigidarium_S12_bc09__testmultiplegenomes.RAST.CDS.2347 | -
ATP:AMP Phosphotransferase Ec:2.7.4.11 | ATP + dAMP(2-) <-> ADP + dADP | cytosol | - | Flavobacterium_frigidarium_S12_bc09__testmultiplegenomes.RAST.CDS.2730 | -
5-Nucleotidase (GMP) | GMP + H2O -> Guanosine + phosphate | cytosol | 3.1.3.5 | Flavobacterium_frigidarium_S12_bc09__testmultiplegenomes.RAST.CDS.2855 or (Flavobacterium_frigidarium_S12_bc09__testmultiplegenomes.RAST.CDS.1097 or Flavobacterium_frigidarium_S12_bc09__testmultiplegenomes.RAST.CDS.1096) or Flavobacterium_frigidarium_S12_bc09__testmultiplegenomes.RAST.CDS.3012 | -
5-Nucleotidase (XMP) | H2O + Xanthosine 5-phosphate -> phosphate + xanthosine | cytosol | 3.1.3.5 | Flavobacterium_frigidarium_S12_bc09__testmultiplegenomes.RAST.CDS.2855 or (Flavobacterium_frigidarium_S12_bc09__testmultiplegenomes.RAST.CDS.1097 or Flavobacterium_frigidarium_S12_bc09__testmultiplegenomes.RAST.CDS.1096) or Flavobacterium_frigidarium_S12_bc09__testmultiplegenomes.RAST.CDS.3012 | -
Nucleoside triphosphate pyrophosphorylase (atp) | ATP + H2O -> AMP + H+ + Diphosphate | cytosol | 3.6.1.8, 3.6.1.9 | Flavobacterium_frigidarium_S12_bc09__testmultiplegenomes.RAST.CDS.982 | -
guanosine-3,5-bis(diphosphate) 3-diphosphatase | H2O + Guanosine 3,5-bis(diphosphate) -> GDP + Diphosphate | cytosol | 3.1.7.2 | Flavobacterium_frigidarium_S12_bc09__testmultiplegenomes.RAST.CDS.719 | -
Ribonucleoside-Diphosphate Reductase (ADP) | ADP + Reduced thioredoxin -> dADP + H2O + Oxidized thioredoxin | cytosol | 1.17.4.1 | Flavobacterium_frigidarium_S12_bc09__testmultiplegenomes.RAST.CDS.279 or Flavobacterium_frigidarium_S12_bc09__testmultiplegenomes.RAST.CDS.280 | -
Ribonucleoside-Diphosphate Reductase (GDP) | GDP + Reduced thioredoxin -> dGDP + H2O + Oxidized thioredoxin | cytosol | 1.17.4.1 | (Flavobacterium_frigidarium_S12_bc09__testmultiplegenomes.RAST.CDS.3016 or Flavobacterium_frigidarium_S12_bc09__testmultiplegenomes.RAST.CDS.288 or Flavobacterium_frigidarium_S12_bc09__testmultiplegenomes.RAST.CDS.1165 or Flavobacterium_frigidarium_S12_bc09__testmultiplegenomes.RAST.CDS.2146) or Flavobacterium_frigidarium_S12_bc09__testmultiplegenomes.RAST.CDS.279 or Flavobacterium_frigidarium_S12_bc09__testmultiplegenomes.RAST.CDS.280 | -
Deoxyguanylate Kinase (dGMP:ATP) | ATP + dGMP <-> ADP + dGDP | cytosol | 2.7.4.12, 2.7.4.13, 2.7.4.8 | Flavobacterium_frigidarium_S12_bc09__testmultiplegenomes.RAST.CDS.54 | -
Nucleoside-Diphosphate Kinase (ATP:dGDP) | ATP + dGDP <-> ADP + dGTP | cytosol | 2.7.4.6 | Flavobacterium_frigidarium_S12_bc09__testmultiplegenomes.RAST.CDS.2347 | -
Nucleoside triphosphate pyrophosphorylase (dgtp) | dGTP + H2O -> dGMP + H+ + Diphosphate | cytosol | 3.6.1.-, 3.6.1.19, 3.6.1.9 | Flavobacterium_frigidarium_S12_bc09__testmultiplegenomes.RAST.CDS.982 | -
5-Nucleotidase (dGMP) | dGMP + H2O -> Deoxyguanosine + phosphate | cytosol | 3.1.3.5, 3.1.3.89 | Flavobacterium_frigidarium_S12_bc09__testmultiplegenomes.RAST.CDS.3012 or Flavobacterium_frigidarium_S12_bc09__testmultiplegenomes.RAST.CDS.2855 or (Flavobacterium_frigidarium_S12_bc09__testmultiplegenomes.RAST.CDS.1096 or Flavobacterium_frigidarium_S12_bc09__testmultiplegenomes.RAST.CDS.1097) | -
ATP:Deoxyguanosine 5-Phosphotransferase | ATP + Deoxyguanosine -> ADP + dGMP + H+ | cytosol | - | (Flavobacterium_frigidarium_S12_bc09__testmultiplegenomes.RAST.CDS.453 or Flavobacterium_frigidarium_S12_bc09__testmultiplegenomes.RAST.CDS.2825) and (Flavobacterium_frigidarium_S12_bc09__testmultiplegenomes.RAST.CDS.453 or Flavobacterium_frigidarium_S12_bc09__testmultiplegenomes.RAST.CDS.2825) | -
Ribonucleoside-Diphosphate Reductase (UDP) | Reduced thioredoxin + UDP -> dUDP + H2O + Oxidized thioredoxin | cytosol | 1.17.4.1 | Flavobacterium_frigidarium_S12_bc09__testmultiplegenomes.RAST.CDS.279 or Flavobacterium_frigidarium_S12_bc09__testmultiplegenomes.RAST.CDS.280 | -
Nucleoside-Diphosphate Kinase (ATP:dUDP) | ATP + dUDP <-> ADP + dUTP | cytosol | 2.7.4.6 | Flavobacterium_frigidarium_S12_bc09__testmultiplegenomes.RAST.CDS.2347 | -
Sulfate Adenylyltransferase | ATP + H+ + sulfate -> 5-adenylyl sulfate(2-) + Diphosphate | cytosol | 2.7.7.4 | (Flavobacterium_frigidarium_S12_bc09__testmultiplegenomes.RAST.CDS.2813 or Flavobacterium_frigidarium_S12_bc09__testmultiplegenomes.RAST.CDS.2814) or Flavobacterium_frigidarium_S12_bc09__testmultiplegenomes.RAST.CDS.2811 | -
Thymidine Kinase (ATP:Thymidine) | ATP + Thymidine -> ADP + dTMP + H+ | cytosol | 2.7.1.145, 2.7.1.21 | Flavobacterium_frigidarium_S12_bc09__testmultiplegenomes.RAST.CDS.208 | -
Adenylosuccinate Synthase | L-aspartate + GTP + IMP -> N6-(1,2-Dicarboxyethyl)-AMP + GDP + 2 H+ + phosphate | cytosol | 6.3.4.4 | Flavobacterium_frigidarium_S12_bc09__testmultiplegenomes.RAST.CDS.717 | -
ITPcytidine 5-phosphotransferase | Cytidine + ITP(3-) -> CMP + H+ + IDP(3-) | cytosol | - | Flavobacterium_frigidarium_S12_bc09__testmultiplegenomes.RAST.CDS.667 | -
Nucleoside-Diphosphate Kinase (ATP:IDP) | ATP + IDP(3-) <-> ADP + ITP(3-) | cytosol | 2.7.4.6 | Flavobacterium_frigidarium_S12_bc09__testmultiplegenomes.RAST.CDS.2347 | -
Nucleoside Triphosphate Pyrophosphorylase (ITP) | H2O + ITP(3-) -> H+ + IMP + Diphosphate | cytosol | 3.6.1.-, 3.6.1.8, 3.6.1.9 | Flavobacterium_frigidarium_S12_bc09__testmultiplegenomes.RAST.CDS.860 | -
IMP Dehydrogenase | H2O + IMP + NAD+ -> H+ + NADH + Xanthosine 5-phosphate | cytosol | 1.1.1.205 | Flavobacterium_frigidarium_S12_bc09__testmultiplegenomes.RAST.CDS.798 | -
Deoxyadenosine Deaminase | 2-deoxyadenosine + H2O + H+ -> Deoxyinosine + Ammonium | cytosol | 3.5.4.4 | Flavobacterium_frigidarium_S12_bc09__testmultiplegenomes.RAST.CDS.1081 | -
Deoxyadenosine Kinase | ATP + 2-deoxyadenosine -> ADP + dAMP(2-) + H+ | cytosol | 2.7.1.145, 2.7.1.74, 2.7.1.76 | (Flavobacterium_frigidarium_S12_bc09__testmultiplegenomes.RAST.CDS.2825 or Flavobacterium_frigidarium_S12_bc09__testmultiplegenomes.RAST.CDS.453) and (Flavobacterium_frigidarium_S12_bc09__testmultiplegenomes.RAST.CDS.453 or Flavobacterium_frigidarium_S12_bc09__testmultiplegenomes.RAST.CDS.2825) | -
5-Nucleotidase (dAMP) | dAMP(2-) + H2O -> 2-deoxyadenosine + phosphate | cytosol | 3.1.3.5, 3.1.3.89 | (Flavobacterium_frigidarium_S12_bc09__testmultiplegenomes.RAST.CDS.1096 or Flavobacterium_frigidarium_S12_bc09__testmultiplegenomes.RAST.CDS.1097) or Flavobacterium_frigidarium_S12_bc09__testmultiplegenomes.RAST.CDS.2855 or Flavobacterium_frigidarium_S12_bc09__testmultiplegenomes.RAST.CDS.3012 | -

Subsystem: Nucleotide interconversion